Phospholipid metabolism in Solimonas aquatica

Class: Lipid metabolism. Proteins placed by automatic annotation (unreviewed entries).

Member: acyl phosphate:glycerol-3-phosphate acyltransferase (EC 2.3.1.275). Genes: plsY (SAMN04488038_11214, A0A1H9JP71)
  an acyl phosphate + sn-glycerol 3-phosphate = a 1-acyl-sn-glycero-3-phosphate + phosphate [RHEA:34075]
Member: phosphate acyltransferase (EC 2.3.1.274). Genes: plsX (SAMN04488038_101500, A0A1H9AQP9)
  a fatty acyl-[ACP] + phosphate = an acyl phosphate + holo-[ACP] [RHEA:42292]
